Gluconeogenesis in Alteribacillus iranensis

Class: Carbohydrate biosynthesis. Proteins placed by automatic annotation (unreviewed entries).

Member: glucose-6-phosphate isomerase (EC 5.3.1.9). Genes: pgi (SAMN05192532_106185, A0A1I2EPT5)
  alpha-D-glucose 6-phosphate = beta-D-fructose 6-phosphate [RHEA:11816]
Member: triose-phosphate isomerase (EC 5.3.1.1). Genes: tpiA (SAMN05192532_106103, A0A1I2ELA1)
  D-glyceraldehyde 3-phosphate = dihydroxyacetone phosphate [RHEA:18585]
Member: phosphoenolpyruvate carboxykinase (ATP) (EC 4.1.1.49). Genes: pckA (SAMN05192532_106195, A0A1I2ERY6)
  oxaloacetate + ATP = phosphoenolpyruvate + ADP + CO2 [RHEA:18617]
